EMBL GEMs Dehalogenimonas formicexedens NSZ 14: Fructose and mannose metabolism
Organism: Dehalogenimonas formicexedens NSZ 14
3 reactions and 3 genes.
The model file names no subsystems; reactions are grouped by the subsystem or pathway that their identifiers have in BiGG, VMH, KEGG or MetaCyc, so a group may be only a fragment of its pathway.

reaction | equation | compartment | EC | gene rule | PMID
D Fructose 1 phosphate D glyceraldehyde 3 phosphate lyase | D-Fructose 1-phosphate ⇌ Dihydroxyacetone phosphate + D-Glyceraldehyde | cytosol | 4.1.2.13 | WP_076003673.1 | -
Mannose 1 phosphate guanylyltransferase | GTP + H+ + D-Mannose 1-phosphate → GDP-D-mannose + Diphosphate | cytosol | 2.7.7.13 | WP_076004195.1 | -
D sorbitol dehydrogenase  D fructose producing | Nicotinamide adenine dinucleotide + D-Sorbitol → D-Fructose + H+ + Nicotinamide adenine dinucleotide - reduced | cytosol | 1.1.1.15 | WP_076003671.1 | -

Genes: WP_076003673.1, WP_076004195.1, WP_076003671.1